Protein biosynthesis > aminoacyl-tRNA synthetase activities > phenylalanine-tRNA ligase heterodimer > subunit alpha
Trochodendron aralioides, MapMan bin assignment (PLAZA 5.0)

Identifier: 17.2.16.1
Parent bin: Protein biosynthesis > aminoacyl-tRNA synthetase activities > phenylalanine-tRNA ligase heterodimer

Genes assigned to this bin (2):
- TAR376G1017
- TAR628G1064
